EMBL GEMs Aquimarina agarilytica ZC1: Histidine metabolism
Organism: Aquimarina agarilytica ZC1
11 reactions and 8 genes.
The model file names no subsystems; reactions are grouped by the subsystem or pathway that their identifiers have in BiGG, VMH, KEGG or MetaCyc, so a group may be only a fragment of its pathway.

- Allantoate + H2O <=> (-)-Ureidoglycolate + Urea in the cytosol. Allantoate amidinohydrolase  reversible (EC 3.5.3.4), no gene assigned.
- ATP + Alpha-D-Ribose 5-phosphate <=> AMP + H+ + 5-Phospho-alpha-D-ribose 1-diphosphate in the cytosol. Phosphoribosylpyrophosphate synthetase (EC 2.7.6.1), encoded by WP_010181434.1.
- ATP + 5-Phospho-alpha-D-ribose 1-diphosphate => Diphosphate + 1-(5-Phosphoribosyl)-ATP in the cytosol. ATP phosphoribosyltransferase (EC 2.4.2.17), encoded by WP_010178543.1.
- H2O + 1-(5-Phosphoribosyl)-ATP => H+ + Diphosphate + 1-(5-Phosphoribosyl)-AMP in the cytosol. Phosphoribosyl-ATP pyrophosphatase (EC 3.6.1.31), encoded by WP_010178541.1 or WP_010179432.1.
- H2O + 1-(5-Phosphoribosyl)-AMP => 1-(5-Phosphoribosyl)-5-[(5-phosphoribosylamino)methylideneamino]imidazole-4-carboxamide in the cytosol. Phosphoribosyl-AMP cyclohydrolase (EC 3.5.4.19), encoded by WP_010178541.1 or WP_010179432.1.
- 1-(5-Phosphoribosyl)-5-[(5-phosphoribosylamino)methylideneamino]imidazole-4-carboxamide <=> 5-[(5-phospho-1-deoxyribulos-1-ylamino)methylideneamino]-1-(5-phosphoribosyl)imidazole-4-carboxamide in the cytosol. 1-(5-phosphoribosyl)-5-[(5-phosphoribosylamino)methylideneamino)imidazole-4-carboxamide isomerase (EC 5.3.1.16), encoded by WP_010178528.1.
- L-Glutamine + 5-[(5-phospho-1-deoxyribulos-1-ylamino)methylideneamino]-1-(5-phosphoribosyl)imidazole-4-carboxamide => 5-Amino-1-(5-Phospho-D-ribosyl)imidazole-4-carboxamide + D-erythro-1-(Imidazol-4-yl)glycerol 3-phosphate + L-Glutamate + H+ in the cytosol. Imidazole-glycerol-3-phosphate synthase (EC 4.1.3.-), encoded by WP_010178527.1.
- D-erythro-1-(Imidazol-4-yl)glycerol 3-phosphate => H2O + 3-(Imidazol-4-yl)-2-oxopropyl phosphate in the cytosol. Imidazoleglycerol-phosphate dehydratase (EC 4.2.1.19), encoded by WP_010178532.1.
- L-Glutamate + 3-(Imidazol-4-yl)-2-oxopropyl phosphate => 2-Oxoglutarate + L-Histidinol phosphate in the cytosol. Histidinol-phosphate transaminase (EC 2.6.1.9), encoded by WP_010178536.1.
- H2O + L-Histidinol phosphate => L-Histidinol + Phosphate in the cytosol. Histidinol-phosphatase (EC 3.1.3.15), encoded by WP_010178532.1.
- H2O + L-Histidinol + 2 Nicotinamide adenine dinucleotide => 3 H+ + L-Histidine + 2 Nicotinamide adenine dinucleotide - reduced in the cytosol. Histidinol dehydrogenase (EC 1.1.1.23), encoded by WP_010178541.1.

Genes: WP_010178543.1, WP_010178541.1, WP_010178532.1, WP_010178536.1, WP_010178527.1, WP_010179432.1, WP_010178528.1, WP_010181434.1